# protein > synthesis > ribosome biogenesis > pre-rRNA processing and modifications > DExD-box helicases;DNA > synthesis/chromatin structure;RNA > processing > RNA helicase

Organism: Chlamydomonas reinhardtii
Source: MapMan bin assignment (MapMan 3, JGI v5.5)

Genes assigned to this bin (3):
- CHLRE_07g314900v5 (uncharacterized protein)
- CHLRE_12g526850v5 (uncharacterized protein)
- CHLRE_12g539100v5 (uncharacterized protein)

Parent bin: protein > synthesis > ribosome biogenesis > pre-rRNA processing and modifications > DExD-box helicases;DNA > synthesis/chromatin structure;RNA > processing
